Organism: Salicibibacter cibi. Proteins placed by automatic annotation (unreviewed entries).

Sub-pathway: adenosylcobalamin from cob(II)yrinate a,c-diamide
Step 2 of 7: corrinoid adenosyltransferase (EC 2.5.1.17). Genes: HUG20_00445 (A0A7T7CE00)
  2 cob(II)alamin + reduced [electron-transfer flavoprotein] + 2 ATP = 2 adenosylcob(III)alamin + 2 triphosphate + oxidized [electron-transfer flavoprotein] + 3 H(+) [RHEA:28671]
  2 cob(II)yrinate a,c diamide + reduced [electron-transfer flavoprotein] + 2 ATP = 2 adenosylcob(III)yrinate a,c-diamide + 2 triphosphate + oxidized [electron-transfer flavoprotein] + 3 H(+) [RHEA:11528]

Pathway: adenosylcobalamin biosynthesis (cofactor biosynthesis) in Salicibibacter cibi.
